Glycolysis in Erwinia billingiae Eb661

Class: Carbohydrate degradation. Proteins placed by automatic annotation (unreviewed entries).

Sub-pathway: D-glyceraldehyde 3-phosphate and glycerone phosphate from D-glucose
Step 2 of 4: glucose-6-phosphate isomerase (EC 5.3.1.9). Genes: pgi (EbC_02990, D8MLU6)
  alpha-D-glucose 6-phosphate = beta-D-fructose 6-phosphate [RHEA:11816]
Step 3 of 4: 6-phosphofructokinase (EC 2.7.1.11). Genes: pfkA (EbC_01310, D8MKK6), pfkA (EbC_37860, D8MWW0)
  beta-D-fructose 6-phosphate + ATP = beta-D-fructose 1,6-bisphosphate + ADP + H(+) [RHEA:16109]
Step 4 of 4: fructose-bisphosphate aldolase (EC 4.1.2.13). Genes: fba (EbC_36560, D8MWI0)
  beta-D-fructose 1,6-bisphosphate = D-glyceraldehyde 3-phosphate + dihydroxyacetone phosphate [RHEA:14729]

Sub-pathway: D-glyceraldehyde 3-phosphate from glycerone phosphate
Step 1 of 1: triose-phosphate isomerase (EC 5.3.1.1). Genes: tpiA (EbC_01440, D8MKL9), tpiA (EbC_33100, D8MVI4)
  D-glyceraldehyde 3-phosphate = dihydroxyacetone phosphate [RHEA:18585]

Sub-pathway: pyruvate from D-glyceraldehyde 3-phosphate
Step 2 of 5: phosphoglycerate kinase (EC 2.7.2.3). Genes: pgk (EbC_36570, D8MWI1)
  (2R)-3-phosphoglycerate + ATP = (2R)-3-phospho-glyceroyl phosphate + ADP [RHEA:14801]
Step 3 of 5: phosphoglycerate mutase (2,3-diphosphoglycerate-dependent) (EC 5.4.2.11); phosphoglycerate mutase (2,3-diphosphoglycerate-independent) (EC 5.4.2.12). Genes: gpmA (EbC_pEb10201040, D8MJJ4), gpmB (EbC_06550, D8MMX9), gpmA (EbC_13220, D8MPU6)
  (2R)-2-phosphoglycerate = (2R)-3-phosphoglycerate [RHEA:15901]
Step 4 of 5: phosphopyruvate hydratase (EC 4.2.1.11). Genes: eno (EbC_pEb10201050, D8MJJ5), eno (EbC_35440, D8MW68)
  (2R)-2-phosphoglycerate = phosphoenolpyruvate + H2O [RHEA:10164]
Step 5 of 5: pyruvate kinase (EC 2.7.1.40). Genes: EbC_19090 (D8MRI3), pykA (EbC_24980, D8MT72)
  pyruvate + ATP = phosphoenolpyruvate + ADP + H(+) [RHEA:18157]
